Organism: Galdieria sulphuraria
Source: MapMan bin assignment (Mercator4 X4, Ensembl Plants 39)

Genes assigned to this bin (1):
- Gasu_57310 (40S ribosomal protein S12e)

MapMan bin: Protein biosynthesis > cytosolic ribosome > small subunit (SSU) > SSU proteome > RPS12 component
Identifier: 17.1.2.1.13
Parent bin: Protein biosynthesis > cytosolic ribosome > small subunit (SSU) > SSU proteome
